Cell cycle organisation > cytokinesis > phragmoplast disassembly > NACK-PQR signalling pathway > MAPKK-kinase (NPK/ANP)
Micromonas commoda, MapMan bin assignment (PLAZA 5.0)

Identifier: 13.4.4.1.2
Parent bin: Cell cycle organisation > cytokinesis > phragmoplast disassembly > NACK-PQR signalling pathway

Genes assigned to this bin (1):
- MCO09G158
